Nucleotide salvage pathway in Eubacterium cellulosolvens 6
Subsystem of AGORA2 Eubacterium cellulosolvens 6, a genome-scale metabolic model of Eubacterium cellulosolvens 6, version 2.01. It holds 4 reactions and 3 genes.

- Adenine + 5-Phospho-alpha-D-ribose 1-diphosphate -> AMP + Diphosphate in the cytosol. Adenine Phosphoribosyltransferase (EC 2.4.2.7, 2.4.2.8), encoded by g.2673.peg.1977. Rhea 16612; KEGG R00190; MetaNetX MNXR95482.
- Guanine + 5-Phospho-alpha-D-ribose 1-diphosphate -> GMP + Diphosphate in the cytosol. Guanine Phosphoribosyltransferase (EC 2.4.2.22, 2.4.2.7, 2.4.2.8), encoded by g.2673.peg.515. Rhea 25427; KEGG R01229; MetaNetX MNXR100409.
- Hypoxanthine + 5-Phospho-alpha-D-ribose 1-diphosphate -> IMP + Diphosphate in the cytosol. Hypoxanthine Phosphoribosyltransferase (Hypoxanthine) (EC 2.4.2.8), encoded by g.2673.peg.515. Rhea 17976; KEGG R01132; MetaNetX MNXR100752.
- 5-Phospho-alpha-D-ribose 1-diphosphate + uracil -> Diphosphate + UMP in the cytosol. uracil phosphoribosyltransferase (EC 2.4.2.9), encoded by g.2673.peg.316 and unknown gene. KEGG R00966; MetaNetX MNXR105142.

Genes: g.2673.peg.1977, g.2673.peg.515, g.2673.peg.316